# Protein biosynthesis > organelle machinery > plastidial ribosome > small ribosomal subunit proteome > component psRPS9

Organism: Miscanthus sinensis
Source: MapMan bin assignment (PLAZA 5.0)

Genes assigned to this bin (2):
- Misin02G054400
- Misin01G071000

Identifier: 17.7.2.2.9
Parent bin: Protein biosynthesis > organelle machinery > plastidial ribosome > small ribosomal subunit proteome
